A KEGG organism pathway
Organism: Glacieibacterium megasporae (Prokaryotes > Bacteria > Alphaproteobacteria > Glacieibacterium)
Derived from the reference map by orthology, which does not show that the pathway is active here.

[Reactions]
  L-Aspartate => 4-Phospho-L-aspartate. ATP + L-Aspartate <=> ADP + 4-Phospho-L-aspartate (R00480, EC 2.7.2.4). Catalysed by aspartate kinase: KTC28_07560.
  Sulfate => Adenylyl sulfate. ATP + Sulfate <=> Diphosphate + Adenylyl sulfate (R00529, EC 2.7.7.4). Catalysed by bifunctional enzyme CysN/CysC: cysN (KTC28_01545); sulfate adenylyltransferase subunit 2: cysD (KTC28_01550).
  Pyruvate + L-Aspartate 4-semialdehyde => (2S,4S)-4-Hydroxy-2,3,4,5-tetrahydrodipicolinate. L-Aspartate 4-semialdehyde + Pyruvate <=> (2S,4S)-4-Hydroxy-2,3,4,5-tetrahydrodipicolinate + H2O (R10147, EC 4.3.3.7). Catalysed by 4-hydroxy-tetrahydrodipicolinate synthase: dapA (KTC28_14295).
  (2S,4S)-4-Hydroxy-2,3,4,5-tetrahydrodipicolinate => 2,3,4,5-Tetrahydrodipicolinate. 2,3,4,5-Tetrahydrodipicolinate + NAD+ + H2O <=> (2S,4S)-4-Hydroxy-2,3,4,5-tetrahydrodipicolinate + NADH + H+ (R04198, EC 1.17.1.8). Catalysed by 4-hydroxy-tetrahydrodipicolinate reductase: dapB (KTC28_08270).
  (2S,4S)-4-Hydroxy-2,3,4,5-tetrahydrodipicolinate => 2,3,4,5-Tetrahydrodipicolinate. 2,3,4,5-Tetrahydrodipicolinate + NADP+ + H2O <=> (2S,4S)-4-Hydroxy-2,3,4,5-tetrahydrodipicolinate + NADPH + H+ (R04199, EC 1.17.1.8). Catalysed by 4-hydroxy-tetrahydrodipicolinate reductase: dapB.

[Other genes on the map]
  KTC28_00590: aspartate-semialdehyde dehydrogenase [K00133; EC 1.2.1.11]

The pathway described above: Monobactam biosynthesis - Glacieibacterium megasporae
KEGG pathway pmea00261
Class: Metabolism > Biosynthesis of other secondary metabolites
